Protoheme biosynthesis in Cerasibacillus terrae

Class: Porphyrin-containing compound metabolism. Proteins placed by automatic annotation (unreviewed entries).

Member: coproporphyrinogen III oxidase (coproporphyrin-forming) (EC 1.3.3.15). Genes: hemY (FHP05_09950, A0A5C8NQC5)
  coproporphyrinogen III + 3 O2 = coproporphyrin III + 3 H2O2 [RHEA:43436]
Member: coproporphyrin ferrochelatase (EC 4.99.1.9). Genes: hemH (FHP05_09945, A0A5C8NTJ6)
  Fe-coproporphyrin III + 2 H(+) = coproporphyrin III + Fe(2+) [RHEA:49572]
